Organism: Setaria italica
Source: MapMan bin assignment (PLAZA 5.0)

Genes assigned to this bin (1):
- Seita.8G138600

MapMan bin: Photosynthesis > photophosphorylation > cytochrome b6/f complex > assembly > CCB cytochrome b6 maturation system (system IV) > assembly factor (CCB1)
Identifier: 1.1.2.9.1.1
Parent bin: Photosynthesis > photophosphorylation > cytochrome b6/f complex > assembly > CCB cytochrome b6 maturation system (system IV)
